Polypeptide chain elongation in Riemerella columbipharyngis

Class: Protein biosynthesis. Proteins placed by automatic annotation (unreviewed entries).

Other members. Genes: efp (SAMN05421544_10521, A0A1G7B426)
